Polyketide sugar unit biosynthesis - Robbsia andropogonis
KEGG pathway rand00523
Organism: Robbsia andropogonis (Prokaryotes > Bacteria > Betaproteobacteria > Robbsia)
The steps and any description are KEGG's general ones. This genome's genes are matched to them by orthology.
Only part of this genome's gene assignments is listed here.
Class: Metabolism > Metabolism of terpenoids and polyketides

## dTDP-L-Rha biosynthesis, Glc-1P => dTDP-L-Rha (module M00793, complete in this genome)
(1) D-Glucose 1-phosphate => dTDP-glucose. Reaction R02328.
(2) dTDP-glucose => dTDP-4-oxo-6-deoxy-D-glucose. dTDP-glucose <=> dTDP-4-oxo-6-deoxy-D-glucose + H2O (R06513, EC 4.2.1.46). Catalysed by dTDP-glucose 4,6-dehydratase: rfbB (ACQUFY_01235).
(3) dTDP-4-oxo-6-deoxy-D-glucose => dTDP-4-dehydro-beta-L-rhamnose. Reaction R06514.
(4) dTDP-4-dehydro-beta-L-rhamnose => dTDP-L-rhamnose. dTDP-L-rhamnose + NADP+ <=> dTDP-4-dehydro-beta-L-rhamnose + NADPH + H+ (R02777, EC 1.1.1.133). Catalysed by dTDP-4-dehydrorhamnose reductase: rfbD (ACQUFY_05165).

## Modules complete in this genome
* dTDP-L-Rha biosynthesis, Glc-1P => dTDP-L-Rha (M00793)
